One subsystem of EMBL GEMs Chryseobacterium soldanellicola DSM 17072, a genome-scale metabolic model of Chryseobacterium soldanellicola DSM 17072: 3 reactions and 2 genes.
The model file names no subsystems; reactions are grouped by the subsystem or pathway that their identifiers have in BiGG, VMH, KEGG or MetaCyc, so a group may be only a fragment of its pathway.

reaction | equation | compartment | EC | gene rule | PMID
Mannose 1 phosphate guanylyltransferase | GTP + H+ + D-Mannose 1-phosphate => GDP-D-mannose + Diphosphate | cytosol | 2.7.7.13 | WP_089754895.1 | -
L-rhamnose transport via proton symport | H+ [extracellular space] + L-Rhamnose [extracellular space] => H+ [cytosol] + L-Rhamnose [cytosol] | several | - | WP_089757275.1 | -
D sorbitol dehydrogenase  D fructose producing | NAD+ + D-Sorbitol => D-Fructose + H+ + NADH | cytosol | 1.1.1.15 | - | -

Genes: WP_089754895.1, WP_089757275.1

Subsystem: Fructose and mannose metabolism